DNA replication in Halopseudomonas bauzanensis

Class: Genetic information processing. Proteins placed by automatic annotation (unreviewed entries).

Member: ribonucleoside-diphosphate reductase (EC 1.17.4.1). Genes: SAMN04487855_1071 (A0A031MI93)
  a 2'-deoxyribonucleoside 5'-diphosphate + [thioredoxin]-disulfide + H2O = a ribonucleoside 5'-diphosphate + [thioredoxin]-dithiol [RHEA:23252]
Other members. Genes: SAMN04487855_1072 (A0A1I4KBL7)
